Organism: Helianthus annuus
Source: MapMan bin assignment (PLAZA 5.0)

Genes assigned to this bin (1):
- HanXRQChr11g0353041

MapMan bin: Photosynthesis > photophosphorylation > linear electron flow > ferredoxin-NADP reductase (FNR) activity > FNR membrane-tethering > FNR-recruitment protein (TROL)
Identifier: 1.1.5.2.2.1
Parent bin: Photosynthesis > photophosphorylation > linear electron flow > ferredoxin-NADP reductase (FNR) activity > FNR membrane-tethering
